Glycerophospholipid metabolism - Pseudoalteromonas translucida KMM 520
KEGG pathway ptn00564
Organism: Pseudoalteromonas translucida KMM 520 (Prokaryotes > Bacteria > other Gammaproteobacteria > Pseudoalteromonas)
Projected from a reference pathway through KEGG orthologs, so not all of it need apply to this organism.
Class: Metabolism > Lipid metabolism

Phosphatidylethanolamine (PE) biosynthesis, PA => PS => PE (module M00093, complete in this genome):
1. Phosphatidate => CDP-diacylglycerol. CTP + Phosphatidate <=> Diphosphate + CDP-diacylglycerol (R01799, EC 2.7.7.41). Catalysed by phosphatidate cytidylyltransferase: cdsA (PTRA_a2495).
2. CDP-diacylglycerol => Phosphatidylserine. CDP-diacylglycerol + L-Serine <=> CMP + Phosphatidylserine (R01800, EC 2.7.8.8). Catalysed by CDP-diacylglycerol---serine O-phosphatidyltransferase: pssA (PTRA_a2128).
3. Phosphatidylserine => Phosphatidylethanolamine. Phosphatidylserine <=> Phosphatidylethanolamine + CO2 (R02055, EC 4.1.1.65). Catalysed by phosphatidylserine decarboxylase: psd (PTRA_a0555).

Further reactions:
  1,2-Diacyl-sn-glycerol => Phosphatidate. ATP + 1,2-Diacyl-sn-glycerol <=> ADP + Phosphatidate (R02240, EC 2.7.1.107). Catalysed by diacylglycerol kinase (ATP): dgkA (PTRA_a3319).
  Phosphatidylcholine => 1-Acyl-sn-glycero-3-phosphocholine. Phosphatidylcholine + H2O <=> 1-Acyl-sn-glycero-3-phosphocholine + Fatty acid (R01315, EC 3.1.1.4). Catalysed by phospholipase A1/A2: pldA (PTRA_a0192).
  Phosphatidylcholine => 2-Acyl-sn-glycero-3-phosphocholine. Phosphatidylcholine + H2O <=> 2-Acyl-sn-glycero-3-phosphocholine + Fatty acid (R01316, EC 3.1.1.32). Catalysed by phospholipase A1/A2: pldA.
  sn-Glycero-3-phosphocholine => sn-Glycerol 3-phosphate + Choline. sn-Glycero-3-phosphocholine + H2O <=> Choline + sn-Glycerol 3-phosphate (R01030, EC 3.1.4.46). Catalysed by glycerophosphoryl diester phosphodiesterase: glpQ (PTRA_a2644), glpQ (PTRA_a2993).
  sn-Glycerol 3-phosphate <=> Glycerone phosphate. sn-Glycerol 3-phosphate + NAD+ <=> Glycerone phosphate + NADH + H+ (R00842, EC 1.1.1.94). Catalysed by glycerol-3-phosphate dehydrogenase (NAD(P)+): gpsA (PTRA_a0399).
  1-Acyl-sn-glycerol 3-phosphate => Phosphatidate. Phosphatidate + CoA <=> 1-Acyl-sn-glycerol 3-phosphate + Acyl-CoA (R02241, EC 2.3.1.51). Catalysed by 1-acyl-sn-glycerol-3-phosphate acyltransferase: plsC (PTRA_a3111).
  sn-Glycerol 3-phosphate <=> Glycerone phosphate. sn-Glycerol 3-phosphate + NADP+ <=> Glycerone phosphate + NADPH + H+ (R00844, EC 1.1.1.94). Catalysed by glycerol-3-phosphate dehydrogenase (NAD(P)+): gpsA.
  sn-Glycerol 3-phosphate <=> Glycerone phosphate. sn-Glycerol 3-phosphate + FAD <=> Glycerone phosphate + FADH2 (R00848, EC 1.1.5.3). Catalysed by glycerol-3-phosphate dehydrogenase: glpA (PTRA_a0207).
  sn-Glycerol 3-phosphate => 1-Acyl-sn-glycerol 3-phosphate. sn-Glycerol 3-phosphate + Acyl-CoA <=> 1-Acyl-sn-glycerol 3-phosphate + CoA (R00851, EC 2.3.1.15). Catalysed by glycerol-3-phosphate O-acyltransferase: plsB (PTRA_a0157).
  sn-Glycerol 3-phosphate => CDP-glycerol. CTP + sn-Glycerol 3-phosphate <=> Diphosphate + CDP-glycerol (R00856, EC 2.7.7.39). Catalysed by glycerol-3-phosphate cytidylyltransferase: tagD (PTRA_a0499).
  sn-Glycerol 3-phosphate => 1-Acyl-sn-glycerol 3-phosphate. Acyl phosphate + sn-Glycerol 3-phosphate <=> 1-Acyl-sn-glycerol 3-phosphate + Orthophosphate (R12241, EC 2.3.1.275). Catalysed by acyl phosphate:glycerol-3-phosphate acyltransferase: plsY (PTRA_a2789).
  Phosphatidylserine => 2-Acyl-sn-glycero-3-phosphoserine. Phosphatidylserine + H2O <=> 2-Acyl-sn-glycero-3-phosphoserine + Fatty acid (R04034, EC 3.1.1.32). Catalysed by phospholipase A1/A2: pldA.
  Phosphatidylethanolamine => 1-Acyl-sn-glycero-3-phosphoethanolamine. Phosphatidylethanolamine + H2O <=> 1-Acyl-sn-glycero-3-phosphoethanolamine + Fatty acid (R02053, EC 3.1.1.4). Catalysed by phospholipase A1/A2: pldA.
  sn-Glycero-3-phosphoethanolamine => Ethanolamine + sn-Glycerol 3-phosphate. sn-Glycero-3-phosphoethanolamine + H2O <=> Ethanolamine + sn-Glycerol 3-phosphate (R01470, EC 3.1.4.46). Catalysed by glycerophosphoryl diester phosphodiesterase: glpQ.
  Phosphatidylethanolamine => 2-Acyl-sn-glycero-3-phosphoethanolamine. Phosphatidylethanolamine + H2O <=> 2-Acyl-sn-glycero-3-phosphoethanolamine + Fatty acid (R02054, EC 3.1.1.32). Catalysed by phospholipase A1/A2: pldA.
  CDP-diacylglycerol => Phosphatidylglycerophosphate. CDP-diacylglycerol + sn-Glycerol 3-phosphate <=> CMP + Phosphatidylglycerophosphate (R01801, EC 2.7.8.5). Catalysed by CDP-diacylglycerol---glycerol-3-phosphate 3-phosphatidyltransferase: pgsA (PTRA_a2347).
  Phosphatidylglycerophosphate => Phosphatidylglycerol. Phosphatidylglycerophosphate + H2O <=> Phosphatidylglycerol + Orthophosphate (R02029, EC 3.1.3.27). Catalysed by phosphatidylglycerophosphatase A: pgpA (PTRA_a2841).
  Phosphatidylglycerol => Cardiolipin. Phosphatidylglycerol + Phosphatidylethanolamine <=> Cardiolipin + Ethanolamine (R11062, EC 2.7.8.-). Catalysed by cardiolipin synthase C: PTRA_a1659.

Other genes on the map:
  pldB (PTRA_a0402): lysophospholipase [K01048; EC 3.1.1.5]

Compounds on the reference map, across all species:
Acyl-CoA; L-Serine; Acetaldehyde; sn-Glycerol 3-phosphate; Glycerone phosphate; Choline; Phosphatidylcholine; Ethanolamine; CDP-diacylglycerol; CDP-choline; Phosphatidylglycerol; Ethanolamine phosphate; Phosphatidylethanolamine; Phosphatidate; CDP-glycerol; CDP-ethanolamine; Choline phosphate; sn-Glycerol 1-phosphate; 1,2-Diacyl-sn-glycerol; sn-Glycero-3-phosphocholine; 1-Acyl-sn-glycerol 3-phosphate; 1-Phosphatidyl-D-myo-inositol; N-Methylethanolamine phosphate; sn-Glycero-3-phosphoethanolamine; Phosphatidyl-N-methylethanolamine; Acetylcholine; Phosphatidylserine; Acylglycerone phosphate; 1-Acylglycerophosphoinositol; L-Serine-phosphoethanolamine; Phosphatidylglycerophosphate; 2-Acyl-sn-glycerol 3-phosphate; 1-Acyl-sn-glycero-3-phosphocholine; 2-Acyl-sn-glycero-3-phosphocholine; Phosphatidyl-N-dimethylethanolamine; 1-Acyl-sn-glycero-3-phosphoethanolamine; 3-(O-Geranylgeranyl)-sn-glycerol 1-phosphate; 2,3-Bis-(O-geranylgeranyl)-sn-glycerol 1-phosphate; 2-Acyl-sn-glycero-3-phosphoethanolamine; 2-Acyl-sn-glycero-3-phosphoserine; Aminoacyl-phosphatidylglycerol; Cardiolipin; Triethanolamine; Diethanolamine; Phosphodimethylethanolamine; CDP-2,3-bis-(O-geranylgeranyl)-sn-glycerol; 1-Acyl-sn-glycero-3-phosphoserine; 1-Acyl-sn-glycero-3-phosphoglycerol; Monolysocardiolipin; Diacylglycerylhomoserine; Diacylglyceryl-N,N,N-trimethylhomoserine; 2,3-Bis-(O-geranylgeranyl)-sn-glycero-1-phospho-L-serine; 2,3-Bis-(O-phytanyl)-sn-glycerol 1-phosphate; Heptaprenylglyceryl phosphate; Heptaprenylglycerol; Diacetylheptaprenylglycerol

Modules complete in this genome:
  Phosphatidylethanolamine (PE) biosynthesis, PA => PS => PE (M00093)

Related pathways:
  Glycolysis / Gluconeogenesis; Glycine, serine and threonine metabolism; Glycerolipid metabolism; Inositol phosphate metabolism; Ether lipid metabolism; Pyruvate metabolism
